A KEGG organism pathway
Organism: Iocasia frigidifontis (Prokaryotes > Bacteria > Clostridia > Iocasia)
Projected from a reference pathway through KEGG orthologs, so not all of it need apply to this organism.

Genes
GM661_02175: undecaprenyl/decaprenyl-phosphate alpha-N-acetylglucosaminyl 1-phosphate transferase [K02851; EC 2.7.8.33, 2.7.8.35]

This pathway is O-Antigen repeat unit biosynthesis - Iocasia frigidifontis.
KEGG pathway ifn00542
Class: Metabolism > Glycan biosynthesis and metabolism
